Coenzyme metabolism > iron-sulfur cluster assembly machinery > mitochondrial ISC system > transfer phase > chaperone (HSCB)
Prasinoderma coloniale, MapMan bin assignment (PLAZA 5.0)

Identifier: 7.11.2.2.6
Parent bin: Coenzyme metabolism > iron-sulfur cluster assembly machinery > mitochondrial ISC system > transfer phase

Genes assigned to this bin (1):
- PRCOL_00006387
